Pathway: Aminoacyl-tRNA biosynthesis - Coraliomargarita akajimensis
KEGG pathway caa00970
Organism: Coraliomargarita akajimensis (Prokaryotes > Bacteria > Verrucomicrobiota > Coraliomargarita)
Projected from a reference pathway through KEGG orthologs, so not all of it need apply to this organism.
Class: Genetic Information Processing > Translation

## Reactions
* L-Asparaginyl-tRNA(Asn) => L-Aspartyl-tRNA(Asn). L-Asparaginyl-tRNA(Asn) + L-Glutamate + Orthophosphate + ADP <=> L-Aspartyl-tRNA(Asn) + L-Glutamine + ATP + H2O (R04212, EC 6.3.5.6). Catalysed by aspartyl-tRNA(Asn)/glutamyl-tRNA(Gln) amidotransferase subunit A: Caka_1408; aspartyl-tRNA(Asn)/glutamyl-tRNA(Gln) amidotransferase subunit B: Caka_1407; aspartyl-tRNA(Asn)/glutamyl-tRNA(Gln) amidotransferase subunit C: Caka_1409.
* Glutaminyl-tRNA => L-Glutamyl-tRNA(Gln). Glutaminyl-tRNA + L-Glutamate + Orthophosphate + ADP <=> L-Glutamyl-tRNA(Gln) + L-Glutamine + ATP + H2O (R03905, EC 6.3.5.7). Catalysed by aspartyl-tRNA(Asn)/glutamyl-tRNA(Gln) amidotransferase subunit A: Caka_1408; aspartyl-tRNA(Asn)/glutamyl-tRNA(Gln) amidotransferase subunit B: Caka_1407; aspartyl-tRNA(Asn)/glutamyl-tRNA(Gln) amidotransferase subunit C: Caka_1409.
* L-Glutamate => L-Glutamyl-tRNA(Glu). tRNA(Glu) + L-Glutamate + ATP <=> L-Glutamyl-tRNA(Glu) + Diphosphate + AMP (R05578, EC 6.1.1.17). Catalysed by glutamyl-tRNA synthetase: Caka_0703, Caka_2225.

## Other genes on the map
* Caka_R0018: tRNA-Ala [K14218]
* Caka_R0037: tRNA-Ala [K14218]
* Caka_R0050: tRNA-Ala [K14218]
* Caka_R0024: tRNA-Arg [K14219]
* Caka_R0026: tRNA-Arg [K14219]
* Caka_R0042: tRNA-Arg [K14219]
* Caka_R0043: tRNA-Arg [K14219]
* Caka_R0021: tRNA-Asn [K14220]
* Caka_R0039: tRNA-Asp [K14221]
* Caka_R0001: tRNA-Cys [K14222]
* Caka_R0055: tRNA-Gln [K14223]
* Caka_R0011: tRNA-Glu [K14224]
* Caka_R0012: tRNA-Glu [K14224]
* Caka_R0005: tRNA-Gly [K14225]
* Caka_R0006: tRNA-Gly [K14225]
* Caka_R0007: tRNA-Gly [K14225]
* Caka_R0044: tRNA-Gly [K14225]
* Caka_R0045: tRNA-Gly [K14225]
* Caka_R0022: tRNA-His [K14226]
* Caka_R0017: tRNA-Ile [K14227]
* Caka_R0036: tRNA-Ile [K14227]
* Caka_R0003: tRNA-Leu [K14228]
* Caka_R0004: tRNA-Leu [K14228]
* Caka_R0020: tRNA-Leu [K14228]
* Caka_R0046: tRNA-Leu [K14228]
* Caka_R0054: tRNA-Leu [K14228]
* Caka_R0027: tRNA-Lys [K14229]
* Caka_R0030: tRNA-Lys [K14229]
* Caka_R0014: tRNA-Met [K14230]
* Caka_R0023: tRNA-Met [K14230]
* Caka_R0033: tRNA-Met [K14230]
* Caka_R0013: tRNA-Phe [K14231]
* Caka_R0008: tRNA-Pro [K14232]
* Caka_R0040: tRNA-Pro [K14232]
* Caka_R0052: tRNA-Pro [K14232]
* Caka_R0028: tRNA-Ser [K14233]
* Caka_R0032: tRNA-Ser [K14233]
* Caka_R0047: tRNA-Ser [K14233]
* Caka_R0056: tRNA-Ser [K14233]
* Caka_R0031: tRNA-Thr [K14234]
* Caka_R0048: tRNA-Thr [K14234]
* Caka_R0051: tRNA-Thr [K14234]
* Caka_R0049: tRNA-Trp [K14235]
* Caka_R0002: tRNA-Tyr [K14236]
* Caka_R0010: tRNA-Val [K14237]
* Caka_R0029: tRNA-Val [K14237]
